Organism: Nibribacter ruber BT10, genome GCF_009913235.1 (Bacteroidota); 9 of 10 orthologous groups of one pathway present.

- PyrB, Asparta (COG0540; Hte carbamoyltransferase, catalytic subunit): GU926_RS07805 (WP_160690648.1, 307 aa)
- AllB, Dihydroorotase (COG0044; EC 3.5.2.3): GU926_RS09810 (WP_160691378.1, 427 aa), GU926_RS09910 (WP_160691404.1, 446 aa)
  (S)-dihydroorotate + H2O = N-carbamoyl-L-aspartate + H(+)
- PyrD, Dihydroorotate dehydrogenase (COG0167; EC 1.3.5.2): GU926_RS16105 (WP_160693669.1, 342 aa)
  (S)-dihydroorotate + a quinone = orotate + a quinol
- PyrE, Orotate phosphoribosyltransferase (COG0461; EC 2.4.2.10): GU926_RS01485 (WP_160688362.1, 212 aa)
  orotidine 5'-phosphate + diphosphate = orotate + 5-phospho-alpha-D-ribose 1-diphosphate
- PyrF, Orotidine-5'-phosphate decarboxylase (COG0284; EC 4.1.1.23): GU926_RS16120 (WP_160693675.1, 276 aa)
  orotidine 5'-phosphate + H(+) = UMP + CO2
- Adk, Adenylate kinase (COG0563; EC 2.7.4.3): GU926_RS17145 (WP_160694047.1, 193 aa)
  AMP + ATP = 2 ADP
- PyrH, Uridylate kinase (COG0528; EC 2.7.4.22): GU926_RS15220 (WP_160693383.1, 235 aa)
  UMP + ATP = UDP + ADP
- Ndk, Nucleoside diphosphate kinase (COG0105; EC 2.7.4.6): GU926_RS14810 (WP_160693235.1, 139 aa)
  (1) a ribonucleoside 5'-diphosphate + ATP = a ribonucleoside 5'-triphosphate + ADP. (2) a 2'-deoxyribonucleoside 5'-diphosphate + ATP = a 2'-deoxyribonucleoside 5'-triphosphate + ADP
- PyrG, CTP synthase (UTP-ammonia lyase) (COG0504; EC 6.3.4.2): GU926_RS01450 (WP_160688348.1, 540 aa)
  UTP + L-glutamine + ATP + H2O = CTP + L-glutamate + ADP + phosphate + 2 H(+)
Not found in this genome: PyrC (COG0418)

Pathway or system: Pyrimidine biosynthesis.
